AGORA2 Serratia fonticola GS2: Cholesterol metabolism
Organism: Serratia fonticola GS2
4 reactions and 3 genes.

1. Dimethylallyltranstransferase (DMATT), EC 2.5.1.1
   Dimethylallyl diphosphate + Isopentenyl diphosphate => Geranyl diphosphate + Diphosphate  (cytosol)
   Genes: unknown gene and Serratia_fonticola_GS2__.RAST.CDS.1204 and unknown gene and Serratia_fonticola_GS2__.RAST.CDS.2008

2. Geranyltranstransferase (GRTT), EC 2.5.1.10
   Geranyl diphosphate + Isopentenyl diphosphate => Farnesyl diphosphate + Diphosphate  (cytosol)
   Genes: unknown gene and Serratia_fonticola_GS2__.RAST.CDS.1204 and unknown gene and Serratia_fonticola_GS2__.RAST.CDS.2008

3. Farnesyltranstransferase (FRTT), EC 2.5.1.29
   Farnesyl diphosphate + Isopentenyl diphosphate => 2-trans,6-trans,10-trans-geranylgeranyl diphosphate(3-) + Diphosphate  (cytosol)
   Genes: Serratia_fonticola_GS2__.RAST.CDS.1204

4. Farnesyltranstransferase (Trans, Trans, Cis-Geranylgeranyl Diphosphate-Generating) (FT), EC 2.5.1.-
   Farnesyl diphosphate + Isopentenyl diphosphate => Diphosphate + trans,trans,cis-Geranylgeranyl diphosphate  (cytosol)
   Genes: Serratia_fonticola_GS2__.RAST.CDS.5147